Organism: Mycolicibacterium duvalii. Proteins placed by automatic annotation (unreviewed entries).

Sub-pathway: dUMP from dCTP
Step 1 of 1: dCTP deaminase (dUMP-forming) (EC 3.5.4.30). Genes: dcd (MDUV_39310, A0A7I7K6H1)
  dCTP + 2 H2O = dUMP + NH4(+) + diphosphate [RHEA:19205]

Sub-pathway: dUMP from dCTP (dUTP route)
Step 2 of 2: dUTP diphosphatase (EC 3.6.1.23). Genes: dut (MDUV_21150, A0A7I7JZJ9)
  dUTP + H2O = dUMP + diphosphate + H(+) [RHEA:10248]

Pathway: dUMP biosynthesis (pyrimidine metabolism) in Mycolicibacterium duvalii.
